Glycerophospholipid metabolism in Intestinimonas butyriciproducens AF211
Subsystem of AGORA2 Intestinimonas butyriciproducens AF211, a genome-scale metabolic model of Intestinimonas butyriciproducens AF211, version 2.01. It holds 141 reactions and 14 genes.
Reactions are grouped by the subsystem they have in other AGORA2 strains.

- S-Adenosyl-L-homocysteine + H2O → Adenine + S-Ribosyl-L-homocysteine in the cytoplasm. S-adenosylhomocysteine nucleosidase (EC 3.2.2.9), no gene assigned.
- 14-methyl-hexa-decanoyl-ACP + CoA ⇌ acyl carrier protein + fa12coa,Anteiso-C17:0 CoA Anteisoheptadecanoyl-CoA in the cytoplasm. 14-methyl-hexa-decanoyl-ACP[acyl-carrier-protein] transferase (EC 2.3.1.180), encoded by IB211_RS10945.
- 2-methylbutanoyl-CoA(4-) + acyl carrier protein ⇌ 2-methylbutanoyl-ACP,2-methylbutyryl-ACP + CoA in the cytoplasm. 2-methylbutanoyl-CoA[acyl-carrier-protein] transferase (EC 2.3.1.180), encoded by IB211_RS10945.
- 12-methyl-tetra-decanoyl-ACP + CoA ⇌ acyl carrier protein + fa4coa,Anteiso-C15:0 CoA Anteisopentadecanoyl-CoA in the cytoplasm. 12-methyl-tetra-decanoyl-ACP[acyl-carrier-protein] transferase (EC 2.3.1.180), encoded by IB211_RS10945.
- acyl carrier protein + isobutyryl-CoA(4-) ⇌ 2-methylpropionyl-ACP,isobutyryl-ACP + CoA in the cytoplasm. 2-methylpropionyl-CoA[acyl-carrier-protein] transferase (EC 2.3.1.180), encoded by IB211_RS10945.
- 14-methyl-pentadecanoyl-ACP + CoA ⇌ acyl carrier protein + fa6coa,Iso-C16:0 CoA Isohexadecanoyl-CoA in the cytoplasm. 14-methyl-pentadecanoyl-ACP[acyl-carrier-protein] transferase (EC 2.3.1.180), encoded by IB211_RS10945.
- 15-methyl-hexa-decanoyl-ACP + CoA ⇌ acyl carrier protein + fa11coa, Iso-C17:0 CoA Isoheptadecanoyl-CoA in the cytoplasm. 15-methyl-hexa-decanoyl-ACP[acyl-carrier-protein] transferase (EC 2.3.1.180), encoded by IB211_RS10945.
- 13-methyl-tetra-decanoyl-ACP + CoA ⇌ acyl carrier protein + fa3coa,Iso-C15:0 CoA Isopentadecanoyl-CoA in the cytoplasm. 13-methyl-tetra-decanoyl-ACP[acyl-carrier-protein] transferase (EC 2.3.1.180), encoded by IB211_RS10945.
- 12-methyl-tridecanoyl-ACP + CoA ⇌ acyl carrier protein + fa1coa,Iso-C14:0 CoA Isotetradecanoyl-CoA in the cytoplasm. 12-methyl-tridecanoyl-ACP[acyl-carrier-protein] transferase (EC 2.3.1.180), encoded by IB211_RS10945.
- acyl carrier protein + Isovaleryl-CoA ⇌ 3-methylbutanoyl-ACP,isovaleryl-ACP + CoA in the cytoplasm. 3-methylbutanoyl-CoA[acyl-carrier-protein] transferase (EC 2.3.1.180), encoded by IB211_RS10945.
- CoA + Palmitoyl-ACP (n-C16:0ACP) ⇌ acyl carrier protein + Palmitoyl-CoA (n-C16:0CoA) in the cytoplasm. hexadecanoyl-ACP[acyl-carrier-protein] transferase (EC 2.3.1.180), encoded by IB211_RS10945.
- CoA + Octadecanoyl-ACP (n-C18:0ACP) ⇌ acyl carrier protein + Stearoyl-CoA (n-C18:0CoA) in the cytoplasm. stearyl-ACP[acyl-carrier-protein] transferase (EC 2.3.1.180), encoded by IB211_RS10945.
- CoA + Myristoyl-ACP (n-C14:0ACP) ⇌ acyl carrier protein + Tetradecanoyl-CoA (n-C14:0CoA) in the cytoplasm. tetradecanoyl-ACP[acyl-carrier-protein] transferase (EC 2.3.1.180), encoded by IB211_RS10945.
- 1-tetradecanoyl-sn-glycerol 3-phosphate + Tetradecanoyl-CoA (n-C14:0CoA) → CoA + 1,2-ditetradecanoyl-sn-glycerol 3-phosphate in the cytoplasm. myristoyl-1-acylglycerol-3-phosphate O-acyltransferase (EC 2.3.1.51), encoded by IB211_RS07530.
- CTP + H+ + 1,2-ditetradecanoyl-sn-glycerol 3-phosphate → CDP-1,2-ditetradecanoylglycerol + Diphosphate in the cytoplasm. CDP-diacylglycerol synthetase (n-C14:0) (EC 2.7.7.41), encoded by IB211_RS07230.
- CDP-1,2-ditetradecanoylglycerol + Glycerol 3-phosphate → CMP + H+ + Phosphatidylglycerophosphate (ditetradecanoyl, n-C14:0) in the cytoplasm. Phosphatidylglycerol synthase (n-C14:0) (EC 2.7.8.5), encoded by IB211_RS10660.
- 1-octadecanoyl-sn-glycerol 3-phosphate + Stearoyl-CoA (n-C18:0CoA) → CoA + 1,2-dioctadecanoyl-sn-glycerol 3-phosphate in the cytoplasm. stearoyl-1-acylglycerol-3-phosphate O-acyltransferase (EC 2.3.1.51), encoded by IB211_RS07530.
- CTP + H+ + 1,2-dioctadecanoyl-sn-glycerol 3-phosphate → CDP-1,2-dioctadecanoylglycerol + Diphosphate in the cytoplasm. CDP-diacylglycerol synthetase (n-C18:0) (EC 2.7.7.41), encoded by IB211_RS07230.
- CDP-1,2-dioctadecanoylglycerol + Glycerol 3-phosphate → CMP + H+ + Phosphatidylglycerophosphate (dioctadecanoyl, n-C18:0) in the cytoplasm. Phosphatidylglycerol synthase (n-C18:0) (EC 2.7.8.5), encoded by IB211_RS10660.
- H2O + Phosphatidylglycerophosphate (dioctadecanoyl, n-C18:0) → Phosphatidylglycerol (dioctadecanoyl, n-C18:0) + phosphate in the cytoplasm. phosphatidylglycerol phosphate phosphatase (n-C18:0) (EC 3.1.3.27), no gene assigned.
- 2 Phosphatidylglycerol (dioctadecanoyl, n-C18:0) ⇌ cardiolipin (tetraoctadecanoyl, n-C18:0) + Glycerol in the cytoplasm. stearoyl-cardiolipin synthase (EC 2.7.8.-), encoded by IB211_RS06685.
- 2 Phosphatidylglycerol (ditetradecanoyl, n-C14:0) ⇌ cardiolipin (tetratetradecanoyl, n-C14:0) + Glycerol in the cytoplasm. myristoyl-cardiolipin synthase (EC 2.7.8.-), encoded by IB211_RS06685.
- 2 Phosphatidylglycerol (dihexadecanoyl, n-C16:0) ⇌ cardiolipin (tetrahexadecanoyl, n-C16:0) + Glycerol in the cytoplasm. palmitoyl-cardiolipin synthase (EC 2.7.8.-), encoded by IB211_RS06685.
- 2 Phosphatidylglycerol (12-methyl-tetradecanoyl, anteiso-C15) ⇌ cardiolipin (12-methyl-tetradecanoyl, anteiso-C15) + Glycerol in the cytoplasm. anteisopentadecanoyl-cardiolipin synthase (EC 2.7.8.-), encoded by IB211_RS06685.
- 2 Phosphatidylglycerol (14-methyl-hexadecanoyl, anteiso-C17) ⇌ cardiolipin (14-methyl-hexadecanoyl, anteiso-C17) + Glycerol in the cytoplasm. anteisoheptadecanoyl-cardiolipin synthase (EC 2.7.8.-), encoded by IB211_RS06685.
- 2 Phosphatidylglycerol (12-methyltridecanoyl, iso-C14) ⇌ cardiolipin (12-methyl-tridecanoyl, iso-C14) + Glycerol in the cytoplasm. isotetradecanoyl-cardiolipin synthase (EC 2.7.8.-), encoded by IB211_RS06685.
- 2 Phosphatidylglycerol (13-methyltetradecanoyl, iso-C15) ⇌ cardiolipin (13-methyl-tetradecanoyl, iso-C15) + Glycerol in the cytoplasm. isopentadecanoyl-cardiolipin synthase (EC 2.7.8.-), encoded by IB211_RS06685.
- 2 Phosphatidylglycerol (14-methylpentadecanoyl, iso-C16) ⇌ cardiolipin (14-methyl-pentadecanoyl, iso-C16) + Glycerol in the cytoplasm. isohexadecanoyl-cardiolipin synthase (EC 2.7.8.-), encoded by IB211_RS06685.
- 2 Phosphatidylglycerol (15-methyl-hexadecanoyl, iso-C17) ⇌ cardiolipin (15-methyl-hexadecanoyl, iso-C17) + Glycerol in the cytoplasm. isoheptadecanoyl-cardiolipin synthase (EC 2.7.8.-), encoded by IB211_RS06685.
- Glycerol + NAD+ → glycerone + H+ + NADH in the cytoplasm. Glycerol dehydrogenase (EC 1.1.1.6), encoded by IB211_RS02085.
- ATP + Glycerol → ADP + Glycerol 3-phosphate + H+ in the cytoplasm. Glycerol Kinase (EC 2.7.1.30), encoded by IB211_RS11205.
- Dodecanoyl-ACP (n-C12:0ACP) + Glycerol 3-phosphate → 1-acyl-sn-glycerol 3-phosphate(2-) + acyl carrier protein in the cytoplasm. glycerol-3-phosphate acyltransferase (C12:0) (EC 2.3.1.15), encoded by IB211_RS10360 and (IB211_RS07360 or IB211_RS08155).
- 1-acyl-sn-glycerol 3-phosphate(2-) + Dodecanoyl-ACP (n-C12:0ACP) → acyl carrier protein + 1,2-didodecanoyl-sn-glycerol 3-phosphate in the cytoplasm. 1-tetradecanoyl-sn-glycerol 3-phosphate O-acyltransferase (n-C12:0) (EC 2.3.1.51), encoded by IB211_RS07530.
- CTP + H+ + 1,2-didodecanoyl-sn-glycerol 3-phosphate → CDP-1,2-didodecanoylglycerol + Diphosphate in the cytoplasm. CDP-diacylglycerol synthetase (n-C12:0) (EC 2.7.7.41), encoded by IB211_RS07230.
- CDP-1,2-didodecanoylglycerol + Glycerol 3-phosphate → CMP + H+ + Phosphatidylglycerophosphate (didodecanoyl, n-C12:0) in the cytoplasm. Phosphatidylglycerol synthase (n-C12:0) (EC 2.7.8.5), encoded by IB211_RS10660.
- 1-acyl-sn-glycerol 3-phosphate(2-) + H2O → laurate + Glycerol 3-phosphate + H+ in the cytoplasm. Lysophospholipase L1 (2-acylglycerophosphotidate, n-C12:0) (EC 3.1.1.5), encoded by IB211_RS04485.
- Glycerol 3-phosphate + Myristoyl-ACP (n-C14:0ACP) → 1-tetradecanoyl-sn-glycerol 3-phosphate + acyl carrier protein in the cytoplasm. glycerol-3-phosphate acyltransferase (C14:0) (EC 2.3.1.15), encoded by IB211_RS10360 and (IB211_RS07360 or IB211_RS08155).
- 1-tetradecanoyl-sn-glycerol 3-phosphate + Myristoyl-ACP (n-C14:0ACP) → acyl carrier protein + 1,2-ditetradecanoyl-sn-glycerol 3-phosphate in the cytoplasm. 1-tetradecanoyl-sn-glycerol 3-phosphate O-acyltransferase (n-C14:0) (EC 2.3.1.51), encoded by IB211_RS07530.
- 1-tetradecanoyl-sn-glycerol 3-phosphate + H2O → Glycerol 3-phosphate + H+ + tetradecanoate (n-C14:0) in the cytoplasm. Lysophospholipase L1 (2-acylglycerophosphotidate, n-C14:0) (EC 3.1.1.5), encoded by IB211_RS04485.
- Glycerol 3-phosphate + cis-tetradec-7-enoyl-[acyl-carrier protein] (n-C14:1) → 1-tetradec-7-enoyl-sn-glycerol 3-phosphate + acyl carrier protein in the cytoplasm. glycerol-3-phosphate acyltransferase (C14:1) (EC 2.3.1.15), encoded by IB211_RS10360 and (IB211_RS08155 or IB211_RS07360).
- 1-tetradec-7-enoyl-sn-glycerol 3-phosphate + cis-tetradec-7-enoyl-[acyl-carrier protein] (n-C14:1) → acyl carrier protein + 1,2-ditetradec-7-enoyl-sn-glycerol 3-phosphate in the cytoplasm. 1-tetradec-7-enoyl-sn-glycerol 3-phosphate O-acyltransferase (n-C14:1) (EC 2.3.1.51), encoded by IB211_RS07530.
- CTP + H+ + 1,2-ditetradec-7-enoyl-sn-glycerol 3-phosphate → CDP-1,2-ditetradec-7-enoylglycerol + Diphosphate in the cytoplasm. CDP-diacylglycerol synthetase (n-C14:1) (EC 2.7.7.41), encoded by IB211_RS07230.
- CDP-1,2-ditetradec-7-enoylglycerol + Glycerol 3-phosphate → CMP + H+ + Phosphatidylglycerophosphate (ditetradec-7-enoyl, n-C14:1) in the cytoplasm. Phosphatidylglycerol synthase (n-C14:1) (EC 2.7.8.5), encoded by IB211_RS10660.
- 1-tetradec-7-enoyl-sn-glycerol 3-phosphate + H2O → Glycerol 3-phosphate + H+ + tetradecenoate (n-C14:1) in the cytoplasm. Lysophospholipase L1 (2-acylglycerophosphotidate, n-C14:1) (EC 3.1.1.5), encoded by IB211_RS04485.
- Glycerol 3-phosphate + Palmitoyl-ACP (n-C16:0ACP) → 1-hexadecanoyl-sn-glycerol 3-phosphate + acyl carrier protein in the cytoplasm. glycerol-3-phosphate acyltransferase (C16:0) (EC 2.3.1.15), encoded by IB211_RS10360 and (IB211_RS07360 or IB211_RS08155).
- 1-hexadecanoyl-sn-glycerol 3-phosphate + Palmitoyl-CoA (n-C16:0CoA) → CoA + 1,2-dihexadecanoyl-sn-glycerol 3-phosphate in the cytoplasm. palmitoyl-1-acylglycerol-3-phosphate O-acyltransferase (EC 2.3.1.51), encoded by IB211_RS07530.
- CTP + H+ + 1,2-dihexadecanoyl-sn-glycerol 3-phosphate → CDP-1,2-dihexadecanoylglycerol + Diphosphate in the cytoplasm. CDP-diacylglycerol synthetase (n-C16:0) (EC 2.7.7.41), encoded by IB211_RS07230.
- CDP-1,2-dihexadecanoylglycerol + Glycerol 3-phosphate → CMP + H+ + Phosphatidylglycerophosphate (dihexadecanoyl, n-C16:0) in the cytoplasm. Phosphatidylglycerol synthase (n-C16:0) (EC 2.7.8.5), encoded by IB211_RS10660.
- 1-hexadecanoyl-sn-glycerol 3-phosphate + Palmitoyl-ACP (n-C16:0ACP) → acyl carrier protein + 1,2-dihexadecanoyl-sn-glycerol 3-phosphate in the cytoplasm. 1-hexadecanoyl-sn-glycerol 3-phosphate O-acyltransferase (n-C16:0) (EC 2.3.1.51), encoded by IB211_RS07530.
- 1-hexadecanoyl-sn-glycerol 3-phosphate + H2O → Glycerol 3-phosphate + H+ + Hexadecanoate (n-C16:0) in the cytoplasm. Lysophospholipase L1 (2-acylglycerophosphotidate, n-C16:0) (EC 3.1.1.5), encoded by IB211_RS04485.
- Glycerol 3-phosphate + cis-hexadec-9-enoyl-[acyl-carrier protein] (n-C16:1) → 1-hexadec-9-enoyl-sn-glycerol 3-phosphate + acyl carrier protein in the cytoplasm. glycerol-3-phosphate acyltransferase (C16:1) (EC 2.3.1.15), encoded by IB211_RS10360 and (IB211_RS08155 or IB211_RS07360).
- 1-hexadec-9-enoyl-sn-glycerol 3-phosphate + cis-hexadec-9-enoyl-[acyl-carrier protein] (n-C16:1) → acyl carrier protein + 1,2-dihexadec-9-enoyl-sn-glycerol 3-phosphate in the cytoplasm. 1-hexadec-7-enoyl-sn-glycerol 3-phosphate O-acyltransferase (n-C16:1) (EC 2.3.1.51), encoded by IB211_RS07530.
- CTP + H+ + 1,2-dihexadec-9-enoyl-sn-glycerol 3-phosphate → CDP-1,2-dihexadec-9-enoylglycerol + Diphosphate in the cytoplasm. CDP-diacylglycerol synthetase (n-C16:1) (EC 2.7.7.41), encoded by IB211_RS07230.
- CDP-1,2-dihexadec-9-enoylglycerol + Glycerol 3-phosphate → CMP + H+ + Phosphatidylglycerophosphate (dihexadec-9-enoyl, n-C16:1) in the cytoplasm. Phosphatidylglycerol synthase (n-C16:1) (EC 2.7.8.5), encoded by IB211_RS10660.
- 1-hexadec-9-enoyl-sn-glycerol 3-phosphate + H2O → Glycerol 3-phosphate + H+ + Hexadecenoate (n-C16:1) in the cytoplasm. Lysophospholipase L1 (2-acylglycerophosphotidate, n-C16:1) (EC 3.1.1.5), encoded by IB211_RS04485.
- Glycerol 3-phosphate + Octadecanoyl-ACP (n-C18:0ACP) → 1-octadecanoyl-sn-glycerol 3-phosphate + acyl carrier protein in the cytoplasm. glycerol-3-phosphate acyltransferase (C18:0) (EC 2.3.1.15), encoded by IB211_RS10360 and (IB211_RS07360 or IB211_RS08155).
- 1-octadecanoyl-sn-glycerol 3-phosphate + Octadecanoyl-ACP (n-C18:0ACP) → acyl carrier protein + 1,2-dioctadecanoyl-sn-glycerol 3-phosphate in the cytoplasm. 1-octadecanoyl-sn-glycerol 3-phosphate O-acyltransferase (n-C18:0) (EC 2.3.1.51), encoded by IB211_RS07530.
- H2O + 1,2-dioctadecanoyl-sn-glycerol 3-phosphate → 1,2-Diacyl-sn-glycerol (dioctadecanoyl, n-C18:0) + phosphate in the cytoplasm. Phosphatidate phosphatase (n-C18:0) (EC 3.1.3.4), no gene assigned.
- 1-octadecanoyl-sn-glycerol 3-phosphate + H2O → Glycerol 3-phosphate + H+ + octadecanoate (n-C18:0) in the cytoplasm. Lysophospholipase L1 (2-acylglycerophosphotidate, n-C18:0) (EC 3.1.1.5), encoded by IB211_RS04485.
- Glycerol 3-phosphate + cis-octadec-11-enoyl-[acyl-carrier protein] (n-C18:1) → 1-octadec-11-enoyl-sn-glycerol 3-phosphate + acyl carrier protein in the cytoplasm. glycerol-3-phosphate acyltransferase (C18:1) (EC 2.3.1.15), encoded by IB211_RS10360 and (IB211_RS07360 or IB211_RS08155).
- 1-octadec-11-enoyl-sn-glycerol 3-phosphate + cis-octadec-11-enoyl-[acyl-carrier protein] (n-C18:1) → acyl carrier protein + 1,2-dioctadec-11-enoyl-sn-glycerol 3-phosphate in the cytoplasm. 1-octadec-7-enoyl-sn-glycerol 3-phosphate O-acyltransferase (n-C18:1) (EC 2.3.1.51), encoded by IB211_RS07530.
- CTP + H+ + 1,2-dioctadec-11-enoyl-sn-glycerol 3-phosphate → CDP-1,2-dioctadec-11-enoylglycerol + Diphosphate in the cytoplasm. CDP-diacylglycerol synthetase (n-C18:1) (EC 2.7.7.41), encoded by IB211_RS07230.
- CDP-1,2-dioctadec-11-enoylglycerol + Glycerol 3-phosphate → CMP + H+ + Phosphatidylglycerophosphate (dioctadec-11-enoyl, n-C18:1) in the cytoplasm. Phosphatidylglycerol synthase (n-C18:1) (EC 2.7.8.5), encoded by IB211_RS10660.
- 1-octadec-11-enoyl-sn-glycerol 3-phosphate + H2O → Glycerol 3-phosphate + H+ + octadecenoate (n-C18:1) in the cytoplasm. Lysophospholipase L1 (2-acylglycerophosphotidate, n-C18:1) (EC 3.1.1.5), encoded by IB211_RS04485.
- fa4coa,Anteiso-C15:0 CoA Anteisopentadecanoyl-CoA + Glycerol 3-phosphate + H+ → 1-anteisopentadecanoyl-sn-glycerol 3-phosphate (12-methyl-tetradecanoyl, anteiso-C15) + CoA in the cytoplasm. anteisopentadecanoyl-glycerol-3-phosphate O-acyltransferase (EC 2.3.1.15), encoded by IB211_RS10360 and (IB211_RS08155 or IB211_RS07360).
- 1-anteisopentadecanoyl-sn-glycerol 3-phosphate (12-methyl-tetradecanoyl, anteiso-C15) + fa4coa,Anteiso-C15:0 CoA Anteisopentadecanoyl-CoA → CoA + H+ + 1,2-dianteisopentadecanoyl-sn-glycerol 3-phosphate (12-methyl-tetradecanoyl, anteiso-C15) in the cytoplasm. anteisopentadecanoyl-1-acylglycerol-3-phosphate O-acyltransferase (EC 2.3.1.51), encoded by IB211_RS07530.
- CTP + H+ + 1,2-dianteisopentadecanoyl-sn-glycerol 3-phosphate (12-methyl-tetradecanoyl, anteiso-C15) → CDP-1,2-dianteisopentadecanoylglycerol (12-methyl-tetradecanoyl, anteiso-C15) + Diphosphate in the cytoplasm. anteisopentadecanoyl-phosphatidate cytidylyltransferase (EC 2.7.7.41), encoded by IB211_RS07230.
- CDP-1,2-dianteisopentadecanoylglycerol (12-methyl-tetradecanoyl, anteiso-C15) + Glycerol 3-phosphate → CMP + H+ + Phosphatidylglycerophosphate (12-methyl-tetradecanoyl, anteiso-C15) in the cytoplasm. anteisopentadecanoyl-CDPdiacylglycerolsn-glycerol-3-phosphate 3-phosphatidyltransferase (EC 2.7.8.5), encoded by IB211_RS10660.
- fa12coa,Anteiso-C17:0 CoA Anteisoheptadecanoyl-CoA + Glycerol 3-phosphate → 1-anteisoheptadecanoyl-sn-glycerol 3-phosphate (14-methyl-hexadecanoyl, anteiso-C17) + CoA in the cytoplasm. anteisoheptadecanoyl-glycerol-3-phosphate O-acyltransferase (EC 2.3.1.15), encoded by IB211_RS10360 and (IB211_RS07360 or IB211_RS08155).
- 1-anteisoheptadecanoyl-sn-glycerol 3-phosphate (14-methyl-hexadecanoyl, anteiso-C17) + fa12coa,Anteiso-C17:0 CoA Anteisoheptadecanoyl-CoA → CoA + 1,2-dianteisoheptadecanoyl-sn-glycerol 3-phosphate (14-methyl-hexadecanoyl, anteiso-C17) in the cytoplasm. anteisoheptadecanoyl-1-acylglycerol-3-phosphate O-acyltransferase (EC 2.3.1.51), encoded by IB211_RS07530.
- CTP + H+ + 1,2-dianteisoheptadecanoyl-sn-glycerol 3-phosphate (14-methyl-hexadecanoyl, anteiso-C17) → CDP-1,2-dianteisoheptadecanoylglycerol (14-methyl-hexadecanoyl, anteiso-C17) + Diphosphate in the cytoplasm. anteisoheptadecanoyl-phosphatidate cytidylyltransferase (EC 2.7.7.41), encoded by IB211_RS07230.
- CDP-1,2-dianteisoheptadecanoylglycerol (14-methyl-hexadecanoyl, anteiso-C17) + Glycerol 3-phosphate → CMP + H+ + Phosphatidylglycerophosphate (14-methyl-hexadecanoyl, anteiso-C17) in the cytoplasm. anteisoheptadecanoyl-CDPdiacylglycerolsn-glycerol-3-phosphate 3-phosphatidyltransferase (EC 2.7.8.5), encoded by IB211_RS10660.
- H2O + Phosphatidylglycerophosphate (14-methyl-hexadecanoyl, anteiso-C17) → Phosphatidylglycerol (14-methyl-hexadecanoyl, anteiso-C17) + phosphate in the cytoplasm. anteisoheptadecanoyl-Phosphatidylglycerophosphate phosphohydrolase (EC 3.1.3.27), no gene assigned.
- CDP-1,2-dianteisoheptadecanoylglycerol (14-methyl-hexadecanoyl, anteiso-C17) + L-serine → CMP + H+ + Phosphatidylserine (14-methyl-hexadecanoyl, anteiso-C17) in the cytoplasm. anteisoheptadecanoyl-CDPdiacylglycerol-serine O-phosphatidyltransferase (EC 2.7.8.8), no gene assigned.
- H+ + Phosphatidylserine (14-methyl-hexadecanoyl, anteiso-C17) → CO2 + Phosphatidylethanolamine (14-methyl-hexadecanoyl, anteiso-C17) in the cytoplasm. anteisoheptadecanoyl-phosphatidylserine decarboxylase (EC 4.1.1.65), no gene assigned.
- H2O + 1,2-dianteisoheptadecanoyl-sn-glycerol 3-phosphate (14-methyl-hexadecanoyl, anteiso-C17) → 1,2-Dianteisoheptadecanoyl-sn-glycerol + phosphate in the cytoplasm. anteisoheptadecanoyl-phosphatidic acid phosphatase (EC 3.1.3.4), no gene assigned.
- 1,2-Dianteisoheptadecanoyl-sn-glycerol + UDPglucose ⇌ H+ + Monoglucosyl-1,2 dianteisoheptadecanoylglycerol + UDP in the cytoplasm. anteisoheptadecanoyl-UDP-glucosyltransferase (monoglucosyl), encoded by IB211_RS04100.
- Monoglucosyl-1,2 dianteisoheptadecanoylglycerol + UDPglucose ⇌ Diglucosyl-1,2 dianteisoheptadecanoylglycerol + H+ + UDP in the cytoplasm. anteisoheptadecanoyl-UDP-glucosyltransferase (diglucosyl), encoded by IB211_RS04100.
- Glycerol 3-phosphate + H+ + fa1coa,Iso-C14:0 CoA Isotetradecanoyl-CoA → 1-isotetradecanoyl-sn-glycerol 3-phosphate (12-methyl-tridecanoyl, iso-C14) + CoA in the cytoplasm. isotetradecanoyl-glycerol-3-phosphate O-acyltransferase (EC 2.3.1.15), encoded by (IB211_RS08155 or IB211_RS07360) and IB211_RS10360.
- 1-isotetradecanoyl-sn-glycerol 3-phosphate (12-methyl-tridecanoyl, iso-C14) + fa1coa,Iso-C14:0 CoA Isotetradecanoyl-CoA → CoA + H+ + 1,2-diisotetradecanoyl-sn-glycerol 3-phosphate (12-methyl-tridecanoyl, iso-C14) in the cytoplasm. isotetradecanoyl-1-acylglycerol-3-phosphate O-acyltransferase (EC 2.3.1.51), encoded by IB211_RS07530.
- CTP + H+ + 1,2-diisotetradecanoyl-sn-glycerol 3-phosphate (12-methyl-tridecanoyl, iso-C14) → CDP-1,2-diisotetradecanoylglycerol (12-methyl-tridecanoyl, iso-C14) + Diphosphate in the cytoplasm. isotetradecanoyl-phosphatidate cytidylyltransferase (EC 2.7.7.41), encoded by IB211_RS07230.
- CDP-1,2-diisotetradecanoylglycerol (12-methyl-tridecanoyl, iso-C14) + Glycerol 3-phosphate → CMP + H+ + Phosphatidylglycerophosphate (12-methyltridecanoyl, iso-C14) in the cytoplasm. isotetradecanoyl-CDPdiacylglycerolsn-glycerol-3-phosphate 3-phosphatidyltransferase (EC 2.7.8.5), encoded by IB211_RS10660.
- Glycerol 3-phosphate + H+ + fa3coa,Iso-C15:0 CoA Isopentadecanoyl-CoA → 1-isopentadecanoyl-sn-glycerol 3-phosphate (13-methyl-tetradecanoyl, iso-C15) + CoA in the cytoplasm. isopentadecanoyl-glycerol-3-phosphate O-acyltransferase (EC 2.3.1.15), encoded by (IB211_RS07360 or IB211_RS08155) and IB211_RS10360.
- 1-isopentadecanoyl-sn-glycerol 3-phosphate (13-methyl-tetradecanoyl, iso-C15) + fa3coa,Iso-C15:0 CoA Isopentadecanoyl-CoA → CoA + H+ + 1,2-diisopentadecanoyl-sn-glycerol 3-phosphate (13-methyl-tetradecanoyl, iso-C15) in the cytoplasm. isopentadecanoyl-1-acylglycerol-3-phosphate O-acyltransferase (EC 2.3.1.51), encoded by IB211_RS07530.
- CTP + H+ + 1,2-diisopentadecanoyl-sn-glycerol 3-phosphate (13-methyl-tetradecanoyl, iso-C15) → CDP-1,2-diisopentadecanoylglycerol (13-methyl-tetradecanoyl, iso-C15) + Diphosphate in the cytoplasm. isopentadecanoyl-phosphatidate cytidylyltransferase (EC 2.7.7.41), encoded by IB211_RS07230.
- CDP-1,2-diisopentadecanoylglycerol (13-methyl-tetradecanoyl, iso-C15) + Glycerol 3-phosphate → CMP + H+ + Phosphatidylglycerophosphate (13-methyltetradecanoyl, iso-C15) in the cytoplasm. isopentadecanoyl-CDPdiacylglycerolsn-glycerol-3-phosphate 3-phosphatidyltransferase (EC 2.7.8.5), encoded by IB211_RS10660.
- Glycerol 3-phosphate + H+ + fa6coa,Iso-C16:0 CoA Isohexadecanoyl-CoA → 1-isohexadecanoyl-sn-glycerol 3-phosphate (14-methyl-pentadecanoyl, iso-C16) + CoA in the cytoplasm. isohexadecanoyl-glycerol-3-phosphate O-acyltransferase (EC 2.3.1.15), encoded by IB211_RS10360 and (IB211_RS08155 or IB211_RS07360).
- 1-isohexadecanoyl-sn-glycerol 3-phosphate (14-methyl-pentadecanoyl, iso-C16) + fa6coa,Iso-C16:0 CoA Isohexadecanoyl-CoA → CoA + H+ + 1,2-diisohexadecanoyl-sn-glycerol 3-phosphate (14-methyl-pentadecanoyl, iso-C16) in the cytoplasm. isohexadecanoyl-1-acylglycerol-3-phosphate O-acyltransferase (EC 2.3.1.51), encoded by IB211_RS07530.
- CTP + H+ + 1,2-diisohexadecanoyl-sn-glycerol 3-phosphate (14-methyl-pentadecanoyl, iso-C16) → CDP-1,2-diisohexadecanoylglycerol (14-methyl-pentadecanoyl, iso-C16) + Diphosphate in the cytoplasm. isohexadecanoyl-phosphatidate cytidylyltransferase (EC 2.7.7.41), encoded by IB211_RS07230.
- CDP-1,2-diisohexadecanoylglycerol (14-methyl-pentadecanoyl, iso-C16) + Glycerol 3-phosphate → CMP + H+ + Phosphatidylglycerophosphate (14-methylpentadecanoyl, iso-C16) in the cytoplasm. isohexadecanoyl-CDPdiacylglycerolsn-glycerol-3-phosphate 3-phosphatidyltransferase (EC 2.7.8.5), encoded by IB211_RS10660.
- Glycerol 3-phosphate + fa11coa, Iso-C17:0 CoA Isoheptadecanoyl-CoA → 1-isoheptadecanoyl-sn-glycerol 3-phosphate (15-methyl-hexadecanoyl, iso-C17) + CoA in the cytoplasm. isoheptadecanoyl-glycerol-3-phosphate O-acyltransferase (EC 2.3.1.15), encoded by IB211_RS10360 and (IB211_RS07360 or IB211_RS08155).
- 1-isoheptadecanoyl-sn-glycerol 3-phosphate (15-methyl-hexadecanoyl, iso-C17) + fa11coa, Iso-C17:0 CoA Isoheptadecanoyl-CoA → CoA + 1,2-diisoheptadecanoyl-sn-glycerol 3-phosphate (15-methyl-hexadecanoyl, iso-C17) in the cytoplasm. isoheptadecanoyl-1-acylglycerol-3-phosphate O-acyltransferase (EC 2.3.1.51), encoded by IB211_RS07530.
- CTP + H+ + 1,2-diisoheptadecanoyl-sn-glycerol 3-phosphate (15-methyl-hexadecanoyl, iso-C17) → CDP-1,2-diisoheptadecanoylglycerol (15-methyl-hexadecanoyl, iso-C17) + Diphosphate in the cytoplasm. isoheptadecanoyl-phosphatidate cytidylyltransferase (EC 2.7.7.41), encoded by IB211_RS07230.
- CDP-1,2-diisoheptadecanoylglycerol (15-methyl-hexadecanoyl, iso-C17) + Glycerol 3-phosphate → CMP + H+ + Phosphatidylglycerophosphate (15-methyl-hexadecanoyl, iso-C17) in the cytoplasm. isoheptadecanoyl-CDPdiacylglycerolsn-glycerol-3-phosphate 3-phosphatidyltransferase (EC 2.7.8.5), encoded by IB211_RS10660.
- H2O + Phosphatidylglycerophosphate (15-methyl-hexadecanoyl, iso-C17) → Phosphatidylglycerol (15-methyl-hexadecanoyl, iso-C17) + phosphate in the cytoplasm. isoheptadecanoyl-Phosphatidylglycerophosphate phosphohydrolase (EC 3.1.3.27), no gene assigned.
- CDP-1,2-diisoheptadecanoylglycerol (15-methyl-hexadecanoyl, iso-C17) + L-serine → CMP + H+ + Phosphatidylserine (15-methyl-hexadecanoyl, iso-C17) in the cytoplasm. isoheptadecanoyl-CDPdiacylglycerol-serine O-phosphatidyltransferase (EC 2.7.8.8), no gene assigned.
- H+ + Phosphatidylserine (15-methyl-hexadecanoyl, iso-C17) → CO2 + Phosphatidylethanolamine (15-methyl-hexadecanoyl, iso-C17) in the cytoplasm. isoheptadecanoyl-phosphatidylserine decarboxylase (EC 4.1.1.65), no gene assigned.
- H2O + 1,2-diisoheptadecanoyl-sn-glycerol 3-phosphate (15-methyl-hexadecanoyl, iso-C17) → 1,2-Diisoheptadecanoyl-sn-glycerol + phosphate in the cytoplasm. isoheptadecanoyl-phosphatidic acid phosphatase (EC 3.1.3.4), no gene assigned.
- CTP + Glycerol 3-phosphate + H+ → CDPglycerol + Diphosphate in the cytoplasm. glycerol-3-phosphate cytidylyltransferase (EC 2.7.7.39), no gene assigned.
- Glycerol 3-phosphate + NAD+ ⇌ Dihydroxyacetone phosphate + H+ + NADH in the cytoplasm. Glycerol-3-Phosphate Dehydrogenase (NAD) (EC 1.1.1.94), encoded by IB211_RS07365.
- Dihydroxyacetone phosphate + H2O → glycerone + phosphate in the cytoplasm. Alkaline Phosphatase (EC 3.1.3.1), encoded by IB211_RS10410.
- Glycerol 3-phosphate + NADP+ → Dihydroxyacetone phosphate + H+ + NADPH in the cytoplasm. glycerol-3-phosphate dehydrogenase (NADP) (EC 1.1.1.94), encoded by IB211_RS07365.
- CDP-1,2-dioctadecanoylglycerol + L-serine → CMP + H+ + phosphatidylserine (dioctadecanoyl, n-C18:0) in the cytoplasm. Phosphatidylserine syntase (n-C18:0) (EC 2.7.8.8), no gene assigned.
- H+ + phosphatidylserine (dioctadecanoyl, n-C18:0) → CO2 + phosphatidylethanolamine (dioctadecanoyl, n-C18:0) in the cytoplasm. Phosphatidylserine decarboxylase (n-C18:0) (EC 4.1.1.65), no gene assigned.
- 1,2-Dianteisopentadecanoyl-sn-glycerol + UDPglucose ⇌ H+ + Monoglucosyl-1,2 dianteisopentadecanoylglycerol + UDP in the cytoplasm. anteisopentadecanoyl-UDP-glucosyltransferase (monoglucosyl), encoded by IB211_RS04100.
- Monoglucosyl-1,2 dianteisopentadecanoylglycerol + UDPglucose ⇌ Diglucosyl-1,2 dianteisopentadecanoylglycerol + H+ + UDP in the cytoplasm. anteisopentadecanoyl-UDP-glucosyltransferase (diglucosyl), encoded by IB211_RS04100.
- 1-Acyl-sn-glycero-3-phosphoethanolamine (n-C12:0) + H2O → laurate + sn-Glycero-3-phosphoethanolamine + H+ in the cytoplasm. Lysophospholipase L1 (2-acylglycerophosphoethanolamine, n-C12:0) (EC 3.1.1.5), encoded by IB211_RS04485.
- 1-Acyl-sn-glycero-3-phosphoethanolamine (n-C14:0) + H2O → sn-Glycero-3-phosphoethanolamine + H+ + tetradecanoate (n-C14:0) in the cytoplasm. Lysophospholipase L1 (2-acylglycerophosphoethanolamine, n-C14:0) (EC 3.1.1.5), encoded by IB211_RS04485.
- 1-Acyl-sn-glycero-3-phosphoethanolamine (n-C14:1) + H2O → sn-Glycero-3-phosphoethanolamine + H+ + tetradecenoate (n-C14:1) in the cytoplasm. Lysophospholipase L1 (2-acylglycerophosphoethanolamine, n-C14:1) (EC 3.1.1.5), encoded by IB211_RS04485.
- 1-Acyl-sn-glycero-3-phosphoethanolamine (n-C16:0) + H2O → sn-Glycero-3-phosphoethanolamine + H+ + Hexadecanoate (n-C16:0) in the cytoplasm. Lysophospholipase L1 (2-acylglycerophosphoethanolamine, n-C16:0) (EC 3.1.1.5), encoded by IB211_RS04485.
- 1-Acyl-sn-glycero-3-phosphoethanolamine (n-C16:1) + H2O → sn-Glycero-3-phosphoethanolamine + H+ + Hexadecenoate (n-C16:1) in the cytoplasm. Lysophospholipase L1 (2-acylglycerophosphoethanolamine, n-C16:1) (EC 3.1.1.5), encoded by IB211_RS04485.
- 1-Acyl-sn-glycero-3-phosphoethanolamine (n-C18:0) + H2O → sn-Glycero-3-phosphoethanolamine + H+ + octadecanoate (n-C18:0) in the cytoplasm. Lysophospholipase L1 (2-acylglycerophosphoethanolamine, n-C18:0) (EC 3.1.1.5), encoded by IB211_RS04485.
- 1-Acyl-sn-glycero-3-phosphoethanolamine (n-C18:1) + H2O → sn-Glycero-3-phosphoethanolamine + H+ + octadecenoate (n-C18:1) in the cytoplasm. Lysophospholipase L1 (2-acylglycerophosphoethanolamine, n-C18:1) (EC 3.1.1.5), encoded by IB211_RS04485.
- 1-Acyl-sn-glycero-3-phosphoglycerol (n-C12:0) + H2O → laurate + Glycerophosphoglycerol + H+ in the cytoplasm. Lysophospholipase L1 (2-acylglycerophosphoglycerol, n-C12:0) (EC 3.1.1.5), encoded by IB211_RS04485.
- 1-Acyl-sn-glycero-3-phosphoglycerol (n-C14:0) + H2O → Glycerophosphoglycerol + H+ + tetradecanoate (n-C14:0) in the cytoplasm. Lysophospholipase L1 (2-acylglycerophosphoglycerol, n-C14:0) (EC 3.1.1.5), encoded by IB211_RS04485.
- 1-Acyl-sn-glycero-3-phosphoglycerol (n-C14:1) + H2O → Glycerophosphoglycerol + H+ + tetradecenoate (n-C14:1) in the cytoplasm. Lysophospholipase L1 (2-acylglycerophosphoglycerol, n-C14:1) (EC 3.1.1.5), encoded by IB211_RS04485.
- 1-Acyl-sn-glycero-3-phosphoglycerol (n-C16:0) + H2O → Glycerophosphoglycerol + H+ + Hexadecanoate (n-C16:0) in the cytoplasm. Lysophospholipase L1 (2-acylglycerophosphoglycerol, n-C16:0) (EC 3.1.1.5), encoded by IB211_RS04485.
- 1-Acyl-sn-glycero-3-phosphoglycerol (n-C16:1) + H2O → Glycerophosphoglycerol + H+ + Hexadecenoate (n-C16:1) in the cytoplasm. Lysophospholipase L1 (2-acylglycerophosphoglycerol, n-C16:1) (EC 3.1.1.5), encoded by IB211_RS04485.
- 1-Acyl-sn-glycero-3-phosphoglycerol (n-C18:0) + H2O → Glycerophosphoglycerol + H+ + octadecanoate (n-C18:0) in the cytoplasm. Lysophospholipase L1 (2-acylglycerophosphoglycerol, n-C18:0) (EC 3.1.1.5), encoded by IB211_RS04485.
- 1-Acyl-sn-glycero-3-phosphoglycerol (n-C18:1) + H2O → Glycerophosphoglycerol + H+ + octadecenoate (n-C18:1) in the cytoplasm. Lysophospholipase L1 (2-acylglycerophosphoglycerol, n-C18:1) (EC 3.1.1.5), encoded by IB211_RS04485.
- 2-dodecanoyl-sn-glycerol 3-phosphate + H2O → laurate + Glycerol 3-phosphate + 2 H+ in the cytoplasm. Lysophospholipase L2 (2-acylglycerophosphotidate, n-C12:0) (EC 3.1.1.5), encoded by IB211_RS04485.
- 2-tetradecanoyl-sn-glycerol 3-phosphate + H2O → Glycerol 3-phosphate + 2 H+ + tetradecanoate (n-C14:0) in the cytoplasm. Lysophospholipase L2 (2-acylglycerophosphotidate, n-C14:0) (EC 3.1.1.5), encoded by IB211_RS04485.
- 2-tetradec-7-enoyl-sn-glycerol 3-phosphate + H2O → Glycerol 3-phosphate + 2 H+ + tetradecenoate (n-C14:1) in the cytoplasm. Lysophospholipase L2 (2-acylglycerophosphotidate, n-C14:1) (EC 3.1.1.5), encoded by IB211_RS04485.
- 2-hexadecanoyl-sn-glycerol 3-phosphate + H2O → Glycerol 3-phosphate + 2 H+ + Hexadecanoate (n-C16:0) in the cytoplasm. Lysophospholipase L2 (2-acylglycerophosphotidate, n-C16:0) (EC 3.1.1.5), encoded by IB211_RS04485.
- 2-hexadec-9-enoyl-sn-glycerol 3-phosphate + H2O → Glycerol 3-phosphate + 2 H+ + Hexadecenoate (n-C16:1) in the cytoplasm. Lysophospholipase L2 (2-acylglycerophosphotidate, n-C16:1) (EC 3.1.1.5), encoded by IB211_RS04485.
- 2-octadecanoyl-sn-glycerol 3-phosphate + H2O → Glycerol 3-phosphate + 2 H+ + octadecanoate (n-C18:0) in the cytoplasm. Lysophospholipase L2 (2-acylglycerophosphotidate, n-C18:0) (EC 3.1.1.5), encoded by IB211_RS04485.
- 2-octadec-11-enoyl-sn-glycerol 3-phosphate + H2O → Glycerol 3-phosphate + 2 H+ + octadecenoate (n-C18:1) in the cytoplasm. Lysophospholipase L2 (2-acylglycerophosphotidate, n-C18:1) (EC 3.1.1.5), encoded by IB211_RS04485.
- 2-Acyl-sn-glycero-3-phosphoethanolamine (n-C12:0) + H2O → laurate + sn-Glycero-3-phosphoethanolamine + H+ in the cytoplasm. Lysophospholipase L2 (2-acylglycerophosphoethanolamine, n-C12:0) (EC 3.1.1.5), encoded by IB211_RS04485.
- 2-Acyl-sn-glycero-3-phosphoethanolamine (n-C14:0) + H2O → sn-Glycero-3-phosphoethanolamine + H+ + tetradecanoate (n-C14:0) in the cytoplasm. Lysophospholipase L2 (2-acylglycerophosphoethanolamine, n-C14:0) (EC 3.1.1.5), encoded by IB211_RS04485.
- 2-Acyl-sn-glycero-3-phosphoethanolamine (n-C14:1) + H2O → sn-Glycero-3-phosphoethanolamine + H+ + tetradecenoate (n-C14:1) in the cytoplasm. Lysophospholipase L2 (2-acylglycerophosphoethanolamine, n-C14:1) (EC 3.1.1.5), encoded by IB211_RS04485.
- 2-Acyl-sn-glycero-3-phosphoethanolamine (n-C16:0) + H2O → sn-Glycero-3-phosphoethanolamine + H+ + Hexadecanoate (n-C16:0) in the cytoplasm. Lysophospholipase L2 (2-acylglycerophosphoethanolamine, n-C16:0) (EC 3.1.1.5), encoded by IB211_RS04485.
- 2-Acyl-sn-glycero-3-phosphoethanolamine (n-C16:1) + H2O → sn-Glycero-3-phosphoethanolamine + H+ + Hexadecenoate (n-C16:1) in the cytoplasm. Lysophospholipase L2 (2-acylglycerophosphoethanolamine, n-C16:1) (EC 3.1.1.5), encoded by IB211_RS04485.
- 2-Acyl-sn-glycero-3-phosphoethanolamine (n-C18:0) + H2O → sn-Glycero-3-phosphoethanolamine + H+ + octadecanoate (n-C18:0) in the cytoplasm. Lysophospholipase L2 (2-acylglycerophosphoethanolamine, n-C18:0) (EC 3.1.1.5), encoded by IB211_RS04485.
- 2-Acyl-sn-glycero-3-phosphoethanolamine (n-C18:1) + H2O → sn-Glycero-3-phosphoethanolamine + H+ + octadecenoate (n-C18:1) in the cytoplasm. Lysophospholipase L2 (2-acylglycerophosphoethanolamine, n-C18:1) (EC 3.1.1.5), encoded by IB211_RS04485.
- 2-Acyl-sn-glycero-3-phosphoglycerol (n-C12:0) + H2O → laurate + Glycerophosphoglycerol + H+ in the cytoplasm. Lysophospholipase L2 (2-acylglycerophosphoglycerol, n-C12:0) (EC 3.1.1.5), encoded by IB211_RS04485.
- 2-Acyl-sn-glycero-3-phosphoglycerol (n-C14:0) + H2O → Glycerophosphoglycerol + H+ + tetradecanoate (n-C14:0) in the cytoplasm. Lysophospholipase L2 (2-acylglycerophosphoglycerol, n-C14:0) (EC 3.1.1.5), encoded by IB211_RS04485.
- 2-Acyl-sn-glycero-3-phosphoglycerol (n-C14:1) + H2O → Glycerophosphoglycerol + H+ + tetradecenoate (n-C14:1) in the cytoplasm. Lysophospholipase L2 (2-acylglycerophosphoglycerol, n-C14:1) (EC 3.1.1.5), encoded by IB211_RS04485.
- 2-Acyl-sn-glycero-3-phosphoglycerol (n-C16:0) + H2O → Glycerophosphoglycerol + H+ + Hexadecanoate (n-C16:0) in the cytoplasm. Lysophospholipase L2 (2-acylglycerophosphoglycerol, n-C16:0) (EC 3.1.1.5), encoded by IB211_RS04485.
- 2-Acyl-sn-glycero-3-phosphoglycerol (n-C16:1) + H2O → Glycerophosphoglycerol + H+ + Hexadecenoate (n-C16:1) in the cytoplasm. Lysophospholipase L2 (2-acylglycerophosphoglycerol, n-C16:1) (EC 3.1.1.5), encoded by IB211_RS04485.
- 2-Acyl-sn-glycero-3-phosphoglycerol (n-C18:0) + H2O → Glycerophosphoglycerol + H+ + octadecanoate (n-C18:0) in the cytoplasm. Lysophospholipase L2 (2-acylglycerophosphoglycerol, n-C18:0) (EC 3.1.1.5), encoded by IB211_RS04485.
- 2-Acyl-sn-glycero-3-phosphoglycerol (n-C18:1) + H2O → Glycerophosphoglycerol + H+ + octadecenoate (n-C18:1) in the cytoplasm. Lysophospholipase L2 (2-acylglycerophosphoglycerol, n-C18:1) (EC 3.1.1.5), encoded by IB211_RS04485.

Genes: IB211_RS10945, IB211_RS07530, IB211_RS04100, IB211_RS10410, IB211_RS06685, IB211_RS07230, IB211_RS10360, IB211_RS07360, IB211_RS08155, IB211_RS07365, IB211_RS02085, IB211_RS11205, IB211_RS04485, IB211_RS10660